One subsystem of EMBL GEMs Roseovarius atlanticus R12B, a genome-scale metabolic model of Roseovarius atlanticus R12B: 4 reactions and 5 genes.
The model file names no subsystems; reactions are grouped by the subsystem or pathway that their identifiers have in BiGG, VMH, KEGG or MetaCyc, so a group may be only a fragment of its pathway.

1. Lacaldehyde reductase (R-propane-1,2-diol forming), EC 1.1.1.77
   H+ + D-Lactaldehyde + NADH ⇌ (R)-Propane-1,2-diol + NAD+  (cytosol)
   Genes: WP_082631050.1

2. Methylglyoxal synthase, EC 4.2.3.3
   Dihydroxyacetone phosphate → Methylglyoxal + Phosphate  (cytosol)
   Genes: WP_057796297.1 (can also be spontaneous)

3. Lactoylglutathione lyase, EC 4.4.1.5
   Reduced glutathione + Methylglyoxal → (R)-S-Lactoylglutathione  (cytosol)
   Genes: WP_057790130.1

4. Hydroxyacylglutathione hydrolase, EC 3.1.2.6
   H2O + (R)-S-Lactoylglutathione → Reduced glutathione + H+ + D-Lactate  (cytosol)
   Genes: WP_082631002.1 or WP_082631079.1

Subsystem: Methylglyoxal Metabolism